Organism: Manihot esculenta
Source: MapMan bin assignment (MapMan store resource 540)

Genes assigned to this bin (2):
- LOC110601064 (dehydrodolichyl diphosphate synthase complex subunit NUS1)
- LOC110604686 (dehydrodolichyl diphosphate synthase complex subunit NUS1)

MapMan bin: Protein modification > glycosylation > N-linked glycosylation > dolichol-phosphate biosynthesis > cis-prenyltransferase (LEW1)
Identifier: 18.1.1.1.3
Parent bin: Protein modification > glycosylation > N-linked glycosylation > dolichol-phosphate biosynthesis
